Pathway: Thiamine metabolism - Clavelina lepadiformis (light-bulb sea squirt)
KEGG pathway clep00730
Organism: Clavelina lepadiformis (light-bulb sea squirt) (Eukaryotes > Animals > other Chordates > Tunicates)
Derived from the reference map by orthology, which does not show that the pathway is active here.
Only part of this genome's gene assignments is listed here.
Class: Metabolism > Metabolism of cofactors and vitamins

Reactions:
Thiamin monophosphate => Thiamine. Thiamin monophosphate + H2O <=> Thiamine + Orthophosphate (R02135, EC 3.1.3.1). Catalysed by alkaline phosphatase: 143450191, 143466210.
Thiamine => Thiamin diphosphate. ATP + Thiamine <=> AMP + Thiamin diphosphate (R00619, EC 2.7.6.2). Catalysed by thiamine pyrophosphokinase: 143470817.
Thiamin diphosphate => Thiamin monophosphate. Thiamin diphosphate + H2O <=> Thiamin monophosphate + Orthophosphate (R00615, EC 3.6.1.15). Catalysed by nucleoside-triphosphatase: 143449267.
[Enzyme]-cysteine + L-Cysteine => [Enzyme]-S-sulfanylcysteine. [Enzyme]-cysteine + L-Cysteine <=> [Enzyme]-S-sulfanylcysteine + L-Alanine (R07460, EC 2.8.1.7). Catalysed by cysteine desulfurase: 143461668.
